Organism: Saccharopolyspora elongata. Proteins placed by automatic annotation (unreviewed entries).

Sub-pathway: L-leucine from 3-methyl-2-oxobutanoate
Step 1 of 4: 2-isopropylmalate synthase (EC 2.3.3.13). Genes: leuA (E1288_12455, A0A4R4Z438), leuA (E1288_00120, A0A4R4ZDK2)
  3-methyl-2-oxobutanoate + acetyl-CoA + H2O = (2S)-2-isopropylmalate + CoA + H(+) [RHEA:21524]
Step 2 of 4: 3-isopropylmalate dehydratase (EC 4.2.1.33). Genes: leuD (E1288_13120, A0A4R4Z1W7), leuC (E1288_13115, A0A4R4Z4F0)
  (2R,3S)-3-isopropylmalate = (2S)-2-isopropylmalate [RHEA:32287]
Step 3 of 4: 3-isopropylmalate dehydrogenase (EC 1.1.1.85). Genes: leuB (E1288_13045, A0A4R4Z4E0)
  (2R,3S)-3-isopropylmalate + NAD(+) = 4-methyl-2-oxopentanoate + CO2 + NADH [RHEA:32271]
Step 4 of 4: branched-chain-amino-acid transaminase (EC 2.6.1.42). Genes: ilvE (E1288_41785, A0A4R4XYI4), E1288_07720 (A0A4V2YNF0)
  L-isoleucine + 2-oxoglutarate = (S)-3-methyl-2-oxopentanoate + L-glutamate [RHEA:24801]
  L-valine + 2-oxoglutarate = 3-methyl-2-oxobutanoate + L-glutamate [RHEA:24813]
  L-leucine + 2-oxoglutarate = 4-methyl-2-oxopentanoate + L-glutamate [RHEA:18321]

Pathway: L-leucine biosynthesis (amino-acid biosynthesis) in Saccharopolyspora elongata.
